FMN biosynthesis in Methylobrevis pamukkalensis

Class: Cofactor biosynthesis. Proteins placed by automatic annotation (unreviewed entries).

Sub-pathway: FMN from riboflavin (ATP route)
Step 1 of 1: riboflavin kinase (EC 2.7.1.26); FAD synthase (EC 2.7.7.2). Genes: ribF (A6302_01023, A0A1E3H5L3)
  riboflavin + ATP = FMN + ADP + H(+) [RHEA:14357]
  FMN + ATP + H(+) = FAD + diphosphate [RHEA:17237]
